Pathway: Valine, leucine and isoleucine degradation - Streptomyces avermitilis
KEGG pathway sma00280
Organism: Streptomyces avermitilis (Prokaryotes > Bacteria > Actinomycetota > Streptomyces)
Genes are placed on KEGG's reference pathway by orthology. The organism may not use every step.
Class: Metabolism > Amino acid metabolism

Propanoyl-CoA metabolism, propanoyl-CoA => succinyl-CoA (module M00741, complete in this genome)
Step 1: Propanoyl-CoA => (S)-Methylmalonyl-CoA. ATP + Propanoyl-CoA + HCO3- <=> ADP + Orthophosphate + (S)-Methylmalonyl-CoA (R01859, EC 6.4.1.3). Catalysed by acetyl-CoA/propionyl-CoA/long-chain acyl-CoA carboxylase, biotin carboxylase, biotin carboxyl carrier protein: accA3 (SAVERM_3337); propionyl-CoA/long-chain acyl-CoA carboxylase carboxyl transferase subunit: accD4 (SAVERM_3331); acyl-CoA carboxylase epsilon subunit: SAVERM_3332.
Step 2: (S)-Methylmalonyl-CoA <=> (R)-Methylmalonyl-CoA. (R)-Methylmalonyl-CoA <=> (S)-Methylmalonyl-CoA (R02765, EC 5.1.99.1). Catalysed by methylmalonyl-CoA/ethylmalonyl-CoA epimerase: SAVERM_2857.
Step 3: (R)-Methylmalonyl-CoA <=> Succinyl-CoA (R00833, EC 5.4.99.2). Catalysed by methylmalonyl-CoA mutase: mcmB (SAVERM_2039), meaA2 (SAVERM_2040); methylmalonyl-CoA mutase, N-terminal domain: mcmA2 (SAVERM_3382).

Leucine degradation, leucine => acetoacetate + acetyl-CoA (module M00036, partly present)
Step 1: L-Leucine <=> 4-Methyl-2-oxopentanoate. L-Leucine + 2-Oxoglutarate <=> 4-Methyl-2-oxopentanoate + L-Glutamate (R01090, EC 2.6.1.42). Catalysed by branched-chain amino acid aminotransferase: ilvE (SAVERM_2717), SAVERM_6804, ilvE2 (SAVERM_842).
Step 2: 4-Methyl-2-oxopentanoate + Enzyme N6-(lipoyl)lysine => [Dihydrolipoyllysine-residue (2-methylpropanoyl)transferase] S-(3-methylbutanoyl)dihydrolipoyllysine. 4-Methyl-2-oxopentanoate + Thiamin diphosphate <=> 3-Methyl-1-hydroxybutyl-ThPP + CO2 (R07601, EC 1.2.4.4). Catalysed by 2-oxoisovalerate dehydrogenase E1 component subunit alpha: bkdA (SAVERM_4362), bkdF (SAVERM_4376); 2-oxoisovalerate dehydrogenase E1 component subunit beta: bkdB (SAVERM_4363), bkdG (SAVERM_4377). Then: 3-Methyl-1-hydroxybutyl-ThPP + Enzyme N6-(lipoyl)lysine <=> [Dihydrolipoyllysine-residue (2-methylpropanoyl)transferase] S-(3-methylbutanoyl)dihydrolipoyllysine + Thiamin diphosphate (R07602, EC 1.2.4.4). Catalysed by 2-oxoisovalerate dehydrogenase E1 component subunit alpha: bkdA, bkdF; 2-oxoisovalerate dehydrogenase E1 component subunit beta: bkdB, bkdG.
Step 3: [Dihydrolipoyllysine-residue (2-methylpropanoyl)transferase] S-(3-methylbutanoyl)dihydrolipoyllysine => 3-Methylbutanoyl-CoA + Enzyme N6-(dihydrolipoyl)lysine. 3-Methylbutanoyl-CoA + Enzyme N6-(dihydrolipoyl)lysine <=> CoA + [Dihydrolipoyllysine-residue (2-methylpropanoyl)transferase] S-(3-methylbutanoyl)dihydrolipoyllysine (R04097, EC 2.3.1.168). Catalysed by 2-oxoisovalerate dehydrogenase E2 component (dihydrolipoyl transacylase): bkdC (SAVERM_4364), bkdH (SAVERM_4378).
Step 4: Enzyme N6-(dihydrolipoyl)lysine => Enzyme N6-(lipoyl)lysine. Enzyme N6-(dihydrolipoyl)lysine + NAD+ <=> Enzyme N6-(lipoyl)lysine + NADH + H+ (R07618, EC 1.8.1.4). Catalysed by dihydrolipoyl dehydrogenase: lpdA2 (SAVERM_2154), lpdA1 (SAVERM_6024).
Step 5: From the product of step 3: 3-Methylbutanoyl-CoA => 3-Methylcrotonyl-CoA. 3-Methylbutanoyl-CoA + FAD <=> 3-Methylcrotonyl-CoA + FADH2 (R04095, EC 1.3.8.7). Catalysed by acyl-CoA dehydrogenase: fadE15 (SAVERM_1381), fadE10 (SAVERM_2306), fadE17 (SAVERM_6614).
Step 6: 3-Methylcrotonyl-CoA => 3-Methylglutaconyl-CoA. ATP + 3-Methylcrotonyl-CoA + HCO3- <=> ADP + Orthophosphate + 3-Methylglutaconyl-CoA (R04138, EC 6.4.1.4). Catalysed by 3-methylcrotonyl-CoA carboxylase alpha subunit: accA1 (SAVERM_5277); 3-methylcrotonyl-CoA carboxylase beta subunit: accD1 (SAVERM_5278).
Step 7: 3-Methylglutaconyl-CoA <=> (S)-3-Hydroxy-3-methylglutaryl-CoA. Reaction R02085. No gene is listed for this step.
Step 8: (S)-3-Hydroxy-3-methylglutaryl-CoA => Acetoacetate. (S)-3-Hydroxy-3-methylglutaryl-CoA <=> Acetyl-CoA + Acetoacetate (R01360, EC 4.1.3.4). Catalysed by hydroxymethylglutaryl-CoA lyase: hmgL (SAVERM_5276).

Further reactions
3-Methyl-2-oxobutanoic acid + Thiamin diphosphate => 2-Methyl-1-hydroxypropyl-ThPP. 3-Methyl-2-oxobutanoic acid + Thiamin diphosphate <=> 2-Methyl-1-hydroxypropyl-ThPP + CO2 (R07599, EC 1.2.4.4). Catalysed by 2-oxoisovalerate dehydrogenase E1 component subunit alpha: bkdA, bkdF; 2-oxoisovalerate dehydrogenase E1 component subunit beta: bkdB, bkdG.
2-Methyl-1-hydroxypropyl-ThPP + Enzyme N6-(lipoyl)lysine <=> [Dihydrolipoyllysine-residue (2-methylpropanoyl)transferase] S-(2-methylpropanoyl)dihydrolipoyllysine + Thiamin diphosphate (R07600, EC 1.2.4.4). Catalysed by 2-oxoisovalerate dehydrogenase E1 component subunit alpha: bkdA, bkdF; 2-oxoisovalerate dehydrogenase E1 component subunit beta: bkdB, bkdG.
(S)-3-Methyl-2-oxopentanoic acid + Thiamin diphosphate => 2-Methyl-1-hydroxybutyl-ThPP. (S)-3-Methyl-2-oxopentanoic acid + Thiamin diphosphate <=> 2-Methyl-1-hydroxybutyl-ThPP + CO2 (R07603, EC 1.2.4.4). Catalysed by 2-oxoisovalerate dehydrogenase E1 component subunit alpha: bkdA, bkdF; 2-oxoisovalerate dehydrogenase E1 component subunit beta: bkdB, bkdG.
Enzyme N6-(lipoyl)lysine + 2-Methyl-1-hydroxybutyl-ThPP => [Dihydrolipoyllysine-residue (2-methylpropanoyl)transferase] S-(2-methylbutanoyl)dihydrolipoyllysine + Thiamin diphosphate. 2-Methyl-1-hydroxybutyl-ThPP + Enzyme N6-(lipoyl)lysine <=> [Dihydrolipoyllysine-residue (2-methylpropanoyl)transferase] S-(2-methylbutanoyl)dihydrolipoyllysine + Thiamin diphosphate (R07604, EC 1.2.4.4). Catalysed by 2-oxoisovalerate dehydrogenase E1 component subunit alpha: bkdA, bkdF; 2-oxoisovalerate dehydrogenase E1 component subunit beta: bkdB, bkdG.
[Dihydrolipoyllysine-residue (2-methylpropanoyl)transferase] S-(2-methylbutanoyl)dihydrolipoyllysine => (S)-2-Methylbutanoyl-CoA + Enzyme N6-(dihydrolipoyl)lysine. (S)-2-Methylbutanoyl-CoA + Enzyme N6-(dihydrolipoyl)lysine <=> CoA + [Dihydrolipoyllysine-residue (2-methylpropanoyl)transferase] S-(2-methylbutanoyl)dihydrolipoyllysine (R03174, EC 2.3.1.168). Catalysed by 2-oxoisovalerate dehydrogenase E2 component (dihydrolipoyl transacylase): bkdC, bkdH.
(S)-2-Methylbutanoyl-CoA => 2-Methylbut-2-enoyl-CoA. (S)-2-Methylbutanoyl-CoA + Acceptor <=> 2-Methylbut-2-enoyl-CoA + Reduced acceptor (R03172, EC 1.3.8.5, 1.3.8.7). Catalysed by acyl-CoA dehydrogenase: fadE15, fadE10, fadE17; short-chain 2-methylacyl-CoA dehydrogenase: fadE4 (SAVERM_5275).
2-Methylbut-2-enoyl-CoA => (2S,3S)-3-Hydroxy-2-methylbutanoyl-CoA. (2S,3S)-3-Hydroxy-2-methylbutanoyl-CoA <=> 2-Methylbut-2-enoyl-CoA + H2O (R04204, EC 4.2.1.17). Catalysed by enoyl-CoA hydratase: echA8 (SAVERM_2786); 3-hydroxyacyl-CoA dehydrogenase / enoyl-CoA hydratase / 3-hydroxybutyryl-CoA epimerase: fadB1 (SAVERM_1680).
(2S,3S)-3-Hydroxy-2-methylbutanoyl-CoA <=> 2-Methylacetoacetyl-CoA. (2S,3S)-3-Hydroxy-2-methylbutanoyl-CoA + NAD+ <=> 2-Methylacetoacetyl-CoA + NADH + H+ (R04203, EC 1.1.1.35). Catalysed by 3-hydroxyacyl-CoA dehydrogenase / enoyl-CoA hydratase / 3-hydroxybutyryl-CoA epimerase: fadB1.
2-Methylacetoacetyl-CoA => Propanoyl-CoA + Acetyl-CoA. Propanoyl-CoA + Acetyl-CoA <=> CoA + 2-Methylacetoacetyl-CoA (R00927, EC 2.3.1.16). Catalysed by acetyl-CoA acyltransferase: fadA5 (SAVERM_1384), fadA8 (SAVERM_2233), fadA7 (SAVERM_5842), ltp1 (SAVERM_5866), fadA3 (SAVERM_6199), fadA6 (SAVERM_7026).
Acetyl-CoA <=> Acetoacetyl-CoA. 2 Acetyl-CoA <=> CoA + Acetoacetyl-CoA (R00238, EC 2.3.1.16, 2.3.1.9). Catalysed by acetyl-CoA C-acetyltransferase: SAVERM_1242, fadA5, fadA4 (SAVERM_1681), fadA1 (SAVERM_2856), fadA2 (SAVERM_3512), fadA7, fadA3; acetyl-CoA acyltransferase: fadA5, fadA8, fadA7, ltp1, fadA3, fadA6.
[Dihydrolipoyllysine-residue (2-methylpropanoyl)transferase] S-(2-methylpropanoyl)dihydrolipoyllysine => 2-Methylpropanoyl-CoA + Enzyme N6-(dihydrolipoyl)lysine. 2-Methylpropanoyl-CoA + Enzyme N6-(dihydrolipoyl)lysine <=> CoA + [Dihydrolipoyllysine-residue (2-methylpropanoyl)transferase] S-(2-methylpropanoyl)dihydrolipoyllysine (R02662, EC 2.3.1.168). Catalysed by 2-oxoisovalerate dehydrogenase E2 component (dihydrolipoyl transacylase): bkdC, bkdH.
2-Methylpropanoyl-CoA => 2-Methylprop-2-enoyl-CoA. 2-Methylpropanoyl-CoA + Acceptor <=> 2-Methylprop-2-enoyl-CoA + Reduced acceptor (R02661, EC 1.3.8.5, 1.3.8.7). Catalysed by acyl-CoA dehydrogenase: fadE15, fadE10, fadE17; short-chain 2-methylacyl-CoA dehydrogenase: fadE4.
2-Methylprop-2-enoyl-CoA => (S)-3-Hydroxyisobutyryl-CoA. 2-Methylprop-2-enoyl-CoA + H2O <=> (S)-3-Hydroxyisobutyryl-CoA (R04224, EC 4.2.1.17). Catalysed by enoyl-CoA hydratase: echA8; 3-hydroxyacyl-CoA dehydrogenase / enoyl-CoA hydratase / 3-hydroxybutyryl-CoA epimerase: fadB1.
(S)-3-Hydroxyisobutyrate <=> (S)-Methylmalonate semialdehyde. (S)-3-Hydroxyisobutyrate + NAD+ <=> (S)-Methylmalonate semialdehyde + NADH + H+ (R05066, EC 1.1.1.31). Catalysed by 3-hydroxyisobutyrate dehydrogenase: SAVERM_1542.
(S)-Methylmalonate semialdehyde => Methylmalonate. (S)-Methylmalonate semialdehyde + NAD+ + H2O <=> Methylmalonate + NADH + H+ (R03869, EC 1.2.1.3). Catalysed by aldehyde dehydrogenase (NAD+): aldH (SAVERM_1187), SAVERM_3347, SAVERM_4650, SAVERM_5852, SAVERM_6595.
Methylmalonate => (R)-Methylmalonyl-CoA. Methylmalonate + CoA + ATP <=> (R)-Methylmalonyl-CoA + AMP + Diphosphate (R03383, EC 6.2.1.-). Catalysed by malonyl-CoA/methylmalonyl-CoA synthetase: fadD13 (SAVERM_5723).
3-Methylcrotonyl-CoA <=> 3-Hydroxyisovaleryl-CoA. 3-Hydroxyisovaleryl-CoA <=> 3-Methylcrotonyl-CoA + H2O (R04137, EC 4.2.1.17). Catalysed by enoyl-CoA hydratase: echA8; 3-hydroxyacyl-CoA dehydrogenase / enoyl-CoA hydratase / 3-hydroxybutyryl-CoA epimerase: fadB1.
Acetoacetate <=> Acetoacetyl-CoA. Succinyl-CoA + Acetoacetate <=> Succinate + Acetoacetyl-CoA (R00410, EC 2.8.3.5). Catalysed by 3-oxoacid CoA-transferase subunit A: pcaI (SAVERM_1700); 3-oxoacid CoA-transferase subunit B: pcaJ (SAVERM_1701).
Acetoacetate => Acetoacetyl-CoA. ATP + Acetoacetate + CoA <=> AMP + Diphosphate + Acetoacetyl-CoA (R01357, EC 6.2.1.16). Catalysed by acetoacetyl-CoA synthetase: acsA3 (SAVERM_562), acsA2 (SAVERM_6970).
L-Valine <=> 3-Methyl-2-oxobutanoic acid. L-Valine + 2-Oxoglutarate <=> 3-Methyl-2-oxobutanoic acid + L-Glutamate (R01214, EC 2.6.1.42). Catalysed by branched-chain amino acid aminotransferase: ilvE, SAVERM_6804, ilvE2.
L-Valine <=> 3-Methyl-2-oxobutanoic acid. L-Valine + H2O + NAD+ <=> 3-Methyl-2-oxobutanoic acid + Ammonia + NADH + H+ (R01434, EC 1.4.1.23). Catalysed by valine dehydrogenase (NAD+): vdh (SAVERM_4132).
2-Methyl-3-oxopropanoate => Propanoyl-CoA. 2-Methyl-3-oxopropanoate + CoA + NAD+ <=> Propanoyl-CoA + CO2 + NADH + H+ (R00922, EC 1.2.1.27). Catalysed by malonate-semialdehyde dehydrogenase (acetylating) / methylmalonate-semialdehyde dehydrogenase: iolA (SAVERM_5342).
L-Isoleucine <=> (S)-3-Methyl-2-oxopentanoic acid. L-Isoleucine + 2-Oxoglutarate <=> (S)-3-Methyl-2-oxopentanoic acid + L-Glutamate (R02199, EC 2.6.1.42). Catalysed by branched-chain amino acid aminotransferase: ilvE, SAVERM_6804, ilvE2.
L-3-Aminoisobutanoate <=> (S)-Methylmalonate semialdehyde. L-3-Aminoisobutanoate + 2-Oxoglutarate <=> (S)-Methylmalonate semialdehyde + L-Glutamate (R04188, EC 2.6.1.22). Catalysed by 4-aminobutyrate aminotransferase / (S)-3-amino-2-methylpropionate transaminase / 5-aminovalerate transaminase: gabT (SAVERM_2583).

Compounds on the reference map, across all species
Acetyl-CoA; Thiamin diphosphate; Succinyl-CoA; Propanoyl-CoA; L-Leucine; 3-Methyl-2-oxobutanoic acid; Acetoacetate; L-Valine; 4-Methyl-2-oxopentanoate; Acetoacetyl-CoA; 2-Methyl-3-oxopropanoate; (S)-3-Hydroxy-3-methylglutaryl-CoA; L-Isoleucine; 2-Methylpropanoyl-CoA; (S)-3-Methyl-2-oxopentanoic acid; (S)-Methylmalonyl-CoA; (R)-3-Amino-2-methylpropanoate; (R)-Methylmalonyl-CoA; Methylmalonate; 3-Methylbutanoyl-CoA; 3-Methylcrotonyl-CoA; 3-Methylglutaconyl-CoA; L-3-Aminoisobutanoate; 2-Methylacetoacetyl-CoA; 2-Methylbut-2-enoyl-CoA; 2-Methylprop-2-enoyl-CoA; (2S,3S)-3-Hydroxy-2-methylbutanoyl-CoA; Branched chain fatty acid; 3-Hydroxyisovaleryl-CoA; (S)-3-Hydroxyisobutyryl-CoA; (S)-3-Hydroxyisobutyrate; (S)-Methylmalonate semialdehyde; Enzyme N6-(lipoyl)lysine; Enzyme N6-(dihydrolipoyl)lysine; 3-Methyl-1-hydroxybutyl-ThPP; [Dihydrolipoyllysine-residue (2-methylpropanoyl)transferase] S-(3-methylbutanoyl)dihydrolipoyllysine; 2-Methyl-1-hydroxypropyl-ThPP; [Dihydrolipoyllysine-residue (2-methylpropanoyl)transferase] S-(2-methylpropanoyl)dihydrolipoyllysine; 2-Methyl-1-hydroxybutyl-ThPP; [Dihydrolipoyllysine-residue (2-methylpropanoyl)transferase] S-(2-methylbutanoyl)dihydrolipoyllysine; (S)-2-Methylbutanoyl-CoA; 3-Hydroxyisovalerate

Modules complete in this genome
Propanoyl-CoA metabolism, propanoyl-CoA => succinyl-CoA (M00741)

Related pathways
Citrate cycle (TCA cycle); Pyrimidine metabolism; Valine, leucine and isoleucine biosynthesis; Biosynthesis of 12-, 14- and 16-membered macrolides; Propanoate metabolism; Terpenoid backbone biosynthesis; Biosynthesis of type II polyketide backbone
